Redox homeostasis > glutathione-based redox regulation > glutathione degradation > gamma-glutamyl cyclotransferase
Punica granatum, MapMan bin assignment (PLAZA 5.0)

Identifier: 10.3.2.1
Parent bin: Redox homeostasis > glutathione-based redox regulation > glutathione degradation

Genes assigned to this bin (3):
- PGR044G0685
- PGR084G0006
- PGR142G0571
